Organism: Pandoraea eparura. Proteins placed by automatic annotation (unreviewed entries).

Sub-pathway: (S)-dihydroorotate from bicarbonate
Step 1 of 3: carbamoyl-phosphate synthase (glutamine-hydrolyzing) (EC 6.3.5.5); glutaminase (EC 3.5.1.2). Genes: carA (PEP31012_03536, A0A5E4WYZ2)
  hydrogencarbonate + L-glutamine + 2 ATP + H2O = carbamoyl phosphate + L-glutamate + 2 ADP + phosphate + 2 H(+) [RHEA:18633]
  L-glutamine + H2O = L-glutamate + NH4(+) [RHEA:15889]
Step 1 of 3: carbamoyl-phosphate synthase (glutamine-hydrolyzing) (EC 6.3.5.5); carbamoyl-phosphate synthase (ammonia) (EC 6.3.4.16). Genes: carB (PEP31012_03538, A0A5E4WXA1)
  hydrogencarbonate + L-glutamine + 2 ATP + H2O = carbamoyl phosphate + L-glutamate + 2 ADP + phosphate + 2 H(+) [RHEA:18633]
  hydrogencarbonate + NH4(+) + 2 ATP = carbamoyl phosphate + 2 ADP + phosphate + 2 H(+) [RHEA:18029]
Step 2 of 3: aspartate carbamoyltransferase (EC 2.1.3.2). Genes: pyrB (PEP31012_00609, A0A5E4S9D6), pyrB_2 (PEP31012_03781, A0A5E4XA53)
  carbamoyl phosphate + L-aspartate = N-carbamoyl-L-aspartate + phosphate + H(+) [RHEA:20013]
Step 3 of 3: dihydroorotase (EC 3.5.2.3). Genes: pyrC (PEP31012_00972, A0A5E4SVY0)
  (S)-dihydroorotate + H2O = N-carbamoyl-L-aspartate + H(+) [RHEA:24296]

Sub-pathway: orotate from (S)-dihydroorotate (quinone route)
Step 1 of 1: dihydroorotate dehydrogenase (quinone) (EC 1.3.5.2). Genes: pyrD (PEP31012_04272, A0A5E4Y318)
  (S)-dihydroorotate + a quinone = orotate + a quinol [RHEA:30187]

Sub-pathway: UMP from orotate
Step 1 of 2: orotate phosphoribosyltransferase (EC 2.4.2.10). Genes: pyrE (PEP31012_04578, A0A5E4YJI0)
  orotidine 5'-phosphate + diphosphate = orotate + 5-phospho-alpha-D-ribose 1-diphosphate [RHEA:10380]
Step 2 of 2: orotidine-5'-phosphate decarboxylase (EC 4.1.1.23). Genes: pyrF (PEP31012_00725, A0A5E4SCE5)
  orotidine 5'-phosphate + H(+) = UMP + CO2 [RHEA:11596]

Pathway: UMP biosynthesis via de novo pathway (pyrimidine metabolism) in Pandoraea eparura.
